# Histidine metabolism - Dechloromonas aromatica
KEGG pathway dar00340
Organism: Dechloromonas aromatica (Prokaryotes > Bacteria > Betaproteobacteria > Dechloromonas)
Genes are placed on KEGG's reference pathway by orthology. The organism may not use every step.
Class: Metabolism > Amino acid metabolism

Histidine biosynthesis, PRPP => histidine (module M00026, complete in this genome):
1) 5-Phospho-alpha-D-ribose 1-diphosphate <=> 1-(5-Phospho-D-ribosyl)-ATP. 1-(5-Phospho-D-ribosyl)-ATP + Diphosphate <=> ATP + 5-Phospho-alpha-D-ribose 1-diphosphate (R01071, EC 2.4.2.17). Catalysed by ATP phosphoribosyltransferase: Daro_3388; ATP phosphoribosyltransferase regulatory subunit: Daro_2975.
2) 1-(5-Phospho-D-ribosyl)-ATP => Phosphoribosyl-AMP. 1-(5-Phospho-D-ribosyl)-ATP + H2O <=> Phosphoribosyl-AMP + Diphosphate (R04035, EC 3.6.1.31). Catalysed by phosphoribosyl-ATP pyrophosphohydrolase: Daro_3377.
3) Phosphoribosyl-AMP => 5-(5-Phospho-D-ribosylaminoformimino)-1-(5-phosphoribosyl)-imidazole-4-carboxamide. Phosphoribosyl-AMP + H2O <=> 5-(5-Phospho-D-ribosylaminoformimino)-1-(5-phosphoribosyl)-imidazole-4-carboxamide (R04037, EC 3.5.4.19). Catalysed by phosphoribosyl-AMP cyclohydrolase: Daro_3378.
4) 5-(5-Phospho-D-ribosylaminoformimino)-1-(5-phosphoribosyl)-imidazole-4-carboxamide <=> N-(5'-Phospho-D-1'-ribulosylformimino)-5-amino-1-(5''-phospho-D-ribosyl)-4-imidazolecarboxamide (R04640, EC 5.3.1.16). Catalysed by phosphoribosylformimino-5-aminoimidazole carboxamide ribotide isomerase: Daro_3380.
5) N-(5'-Phospho-D-1'-ribulosylformimino)-5-amino-1-(5''-phospho-D-ribosyl)-4-imidazolecarboxamide => D-erythro-1-(Imidazol-4-yl)glycerol 3-phosphate. N-(5'-Phospho-D-1'-ribulosylformimino)-5-amino-1-(5''-phospho-D-ribosyl)-4-imidazolecarboxamide + L-Glutamine <=> D-erythro-1-(Imidazol-4-yl)glycerol 3-phosphate + 1-(5'-Phosphoribosyl)-5-amino-4-imidazolecarboxamide + L-Glutamate (R04558, EC 4.3.2.10). Catalysed by imidazole glycerol-phosphate synthase subunit HisF: Daro_3379; imidazole glycerol-phosphate synthase subunit HisH: Daro_3381.
6) D-erythro-1-(Imidazol-4-yl)glycerol 3-phosphate => 3-(Imidazol-4-yl)-2-oxopropyl phosphate. D-erythro-1-(Imidazol-4-yl)glycerol 3-phosphate <=> 3-(Imidazol-4-yl)-2-oxopropyl phosphate + H2O (R03457, EC 4.2.1.19). Catalysed by imidazoleglycerol-phosphate dehydratase: Daro_3382.
7) 3-(Imidazol-4-yl)-2-oxopropyl phosphate <=> L-Histidinol phosphate. L-Histidinol phosphate + 2-Oxoglutarate <=> 3-(Imidazol-4-yl)-2-oxopropyl phosphate + L-Glutamate (R03243, EC 2.6.1.9). Catalysed by histidinol-phosphate aminotransferase: Daro_1233, Daro_3383.
8) L-Histidinol phosphate => L-Histidinol. L-Histidinol phosphate + H2O <=> L-Histidinol + Orthophosphate (R03013, EC 3.1.3.15). Catalysed by histidinol-phosphatase: Daro_3181.
9) L-Histidinol => L-Histidinal. L-Histidinol + NAD+ <=> L-Histidinal + NADH + H+ (R03012, EC 1.1.1.23). Catalysed by histidinol dehydrogenase: Daro_3387.
10) L-Histidinal => L-Histidine. L-Histidinal + H2O + NAD+ <=> L-Histidine + NADH + H+ (R01163, EC 1.1.1.23). Catalysed by histidinol dehydrogenase: Daro_3387.

Further reactions:
L-Glutamate + L-Cysteine => gamma-L-Glutamyl-L-cysteine. ATP + L-Glutamate + L-Cysteine <=> ADP + Orthophosphate + gamma-L-Glutamyl-L-cysteine (R00894, EC 6.3.2.2). Catalysed by glutamate---cysteine ligase: Daro_0011.

Modules complete in this genome:
Histidine biosynthesis, PRPP => histidine (M00026)
